Organism: Pelovirga terrestris. Proteins placed by automatic annotation (unreviewed entries).

Sub-pathway: thiamine phosphate from 4-amino-2-methyl-5-diphosphomethylpyrimidine and 4-methyl-5-(2-phosphoethyl)-thiazole
Step 1 of 1: thiamine phosphate synthase (EC 2.5.1.3). Genes: thiE (ICT70_02335, A0A8J6QWA5)
  2-[(2R,5Z)-2-carboxy-4-methylthiazol-5(2H)-ylidene]ethyl phosphate + 4-amino-2-methyl-5-(diphosphooxymethyl)pyrimidine + 2 H(+) = thiamine phosphate + CO2 + diphosphate [RHEA:47844]
  2-(2-carboxy-4-methylthiazol-5-yl)ethyl phosphate + 4-amino-2-methyl-5-(diphosphooxymethyl)pyrimidine + 2 H(+) = thiamine phosphate + CO2 + diphosphate [RHEA:47848]
  4-methyl-5-(2-phosphooxyethyl)-thiazole + 4-amino-2-methyl-5-(diphosphooxymethyl)pyrimidine + H(+) = thiamine phosphate + diphosphate [RHEA:22328]
Step 1 of 1: thiamine phosphate synthase (EC 2.5.1.3). Genes: thiD (ICT70_05760, A0A8J6QWT1)
  2-(2-carboxy-4-methylthiazol-5-yl)ethyl phosphate + 4-amino-2-methyl-5-(diphosphooxymethyl)pyrimidine + 2 H(+) = thiamine phosphate + CO2 + diphosphate [RHEA:47848]
  2-[(2R,5Z)-2-carboxy-4-methylthiazol-5(2H)-ylidene]ethyl phosphate + 4-amino-2-methyl-5-(diphosphooxymethyl)pyrimidine + 2 H(+) = thiamine phosphate + CO2 + diphosphate [RHEA:47844]
  4-methyl-5-(2-phosphooxyethyl)-thiazole + 4-amino-2-methyl-5-(diphosphooxymethyl)pyrimidine + H(+) = thiamine phosphate + diphosphate [RHEA:22328]

Sub-pathway: thiamine diphosphate from thiamine phosphate
Step 1 of 1: thiamine-phosphate kinase (EC 2.7.4.16). Genes: thiL (ICT70_04345, A0A8J6QQG2)
  thiamine phosphate + ATP = thiamine diphosphate + ADP [RHEA:15913]

Not placed at a step:
Member: phosphomethylpyrimidine synthase (EC 4.1.99.17). Genes: thiC (ICT70_05765, A0A8J6QKX4)
  5-amino-1-(5-phospho-beta-D-ribosyl)imidazole + S-adenosyl-L-methionine = 4-amino-2-methyl-5-(phosphooxymethyl)pyrimidine + CO + 5'-deoxyadenosine + formate + L-methionine + 3 H(+) [RHEA:24840]
Member: thiazole synthase (EC 2.8.1.10). Genes: thiG (ICT70_02345, A0A8J6QTQ2)
  [ThiS sulfur-carrier protein]-C-terminal-Gly-aminoethanethioate + 2-iminoacetate + 1-deoxy-D-xylulose 5-phosphate = [ThiS sulfur-carrier protein]-C-terminal Gly-Gly + 2-[(2R,5Z)-2-carboxy-4-methylthiazol-5(2H)-ylidene]ethyl phosphate + 2 H2O + H(+) [RHEA:26297]

Pathway: thiamine diphosphate biosynthesis (cofactor biosynthesis) in Pelovirga terrestris.
